# Ribosome - Psychroserpens sp. NJDZ02
KEGG pathway psyn03010
Organism: Psychroserpens sp. NJDZ02 (Prokaryotes > Bacteria > Bacteroidota > Psychroserpens)
Genes are placed on KEGG's reference pathway by orthology. The organism may not use every step.
Class: Genetic Information Processing > Translation

Genes:
E9099_18025: 30S ribosomal protein S1 [K02945]
rpsB (E9099_04735): 30S ribosomal protein S2 [K02967]
rpsC (E9099_10955): 30S ribosomal protein S3 [K02982]
rpsD (E9099_11050): 30S ribosomal protein S4 [K02986]
E9099_11010: 30S ribosomal protein S5 [K02988]
E9099_00380: 30S ribosomal protein S6 [K02990]
rpsG (E9099_10910): 30S ribosomal protein S7 [K02992]
rpsH (E9099_10995): 30S ribosomal protein S8 [K02994]
rpsI (E9099_04730): 30S ribosomal protein S9 [K02996]
rpsJ (E9099_10920): 30S ribosomal protein S10 [K02946]
rpsK (E9099_11045): 30S ribosomal protein S11 [K02948]
E9099_10905: 30S ribosomal protein S12 [K02950]
rpsM (E9099_11040): 30S ribosomal protein S13 [K02952]
rpsN (E9099_10990): 30S ribosomal protein S14 [K02954]
rpsO (E9099_04095): 30S ribosomal protein S15 [K02956]
E9099_08695: 30S ribosomal protein S16 [K02959]
rpsQ (E9099_10970): 30S ribosomal protein S17 [K02961]
rpsR (E9099_00375): 30S ribosomal protein S18 [K02963]
rpsS (E9099_10945): 30S ribosomal protein S19 [K02965]
E9099_11340: 30S ribosomal protein S20 [K02968]
E9099_09435: 30S ribosomal protein S21 [K02970]
E9099_02545: 30S ribosomal protein S21 [K02970]
E9099_02485: 50S ribosomal protein L1 [K02863]
rplB (E9099_10940): 50S ribosomal protein L2 [K02886]
E9099_10925: 50S ribosomal protein L3 [K02906]
rplD (E9099_10930): 50S ribosomal protein L4 [K02926]
rplE (E9099_10985): 50S ribosomal protein L5 [K02931]
E9099_11000: 50S ribosomal protein L6 [K02933]
E9099_02475: 50S ribosomal protein L7/L12 [K02935]
E9099_00370: 50S ribosomal protein L9 [K02939]
E9099_02480: 50S ribosomal protein L10 [K02864]
rplK (E9099_02490): 50S ribosomal protein L11 [K02867]
rplM (E9099_04725): 50S ribosomal protein L13 [K02871]
rplN (E9099_10975): 50S ribosomal protein L14 [K02874]
E9099_11020: 50S ribosomal protein L15 [K02876]
rplP (E9099_10960): 50S ribosomal protein L16 [K02878]
E9099_11060: 50S ribosomal protein L17 [K02879]
E9099_11005: 50S ribosomal protein L18 [K02881]
E9099_00495: 50S ribosomal protein L19 [K02884]
rplT (E9099_00605): 50S ribosomal protein L20 [K02887]
rplU (E9099_05445): 50S ribosomal protein L21 [K02888]
E9099_10950: 50S ribosomal protein L22 [K02890]
E9099_10935: 50S ribosomal protein L23 [K02892]
E9099_10980: 50S ribosomal protein L24 [K02895]
E9099_05150: 50S ribosomal protein L25/general stress protein Ctc [K02897]
E9099_05440: 50S ribosomal protein L27 [K02899]
E9099_01745: 50S ribosomal protein L28 [K02902]
E9099_10965: 50S ribosomal protein L29 [K02904]
rpmD (E9099_11015): 50S ribosomal protein L30 [K02907]
E9099_12650: type B 50S ribosomal protein L31 [K02909]
rpmF (E9099_07430): 50S ribosomal protein L32 [K02911]
rpmG (E9099_01740): 50S ribosomal protein L33 [K02913]
E9099_12710: 50S ribosomal protein L34 [K02914]
rpmI (E9099_00600): 50S ribosomal protein L35 [K02916]
E9099_11035: 50S ribosomal protein L36 [K02919]
E9099_11350: 16S ribosomal RNA [K01977]
E9099_00560: 16S ribosomal RNA [K01977]
E9099_00545: 23S ribosomal RNA [K01980]
rrf (E9099_00540): 5S ribosomal RNA [K01985]
